Pinene, camphor and geraniol degradation - Aurantimonas sp. HBX-1
KEGG pathway aub00907
Organism: Aurantimonas sp. HBX-1 (Prokaryotes > Bacteria > Alphaproteobacteria > Aurantimonas)
Derived from the reference map by orthology, which does not show that the pathway is active here.
Only part of this genome's gene assignments is listed here.
Class: Metabolism > Metabolism of terpenoids and polyketides

## Reactions
3-Hydroxy-3-(4-methylpent-3-en-1-yl)glutaryl-CoA => 7-Methyl-3-oxo-6-octenoyl-CoA. 3-Hydroxy-3-(4-methylpent-3-en-1-yl)glutaryl-CoA <=> 7-Methyl-3-oxo-6-octenoyl-CoA + Acetate (R08090, EC 4.1.3.4). Catalysed by hydroxymethylglutaryl-CoA lyase: LXB15_13540, LXB15_15400.
(2E)-5-Methylhexa-2,4-dienoyl-CoA => 3-Hydroxy-5-methylhex-4-enoyl-CoA. (2E)-5-Methylhexa-2,4-dienoyl-CoA + H2O <=> 3-Hydroxy-5-methylhex-4-enoyl-CoA (R08093, EC 4.2.1.17). Catalysed by enoyl-CoA hydratase: LXB15_05520; 3-hydroxyacyl-CoA dehydrogenase / enoyl-CoA hydratase / 3-hydroxybutyryl-CoA epimerase: LXB15_15840.
3-Hydroxy-5-methylhex-4-enoyl-CoA => 5-Methyl-3-oxo-4-hexenoyl-CoA. 3-Hydroxy-5-methylhex-4-enoyl-CoA + NAD+ <=> 5-Methyl-3-oxo-4-hexenoyl-CoA + NADH + H+ (R08094, EC 1.1.1.35). Catalysed by 3-hydroxyacyl-CoA dehydrogenase / enoyl-CoA hydratase / 3-hydroxybutyryl-CoA epimerase: LXB15_15840.
cis-2-Methyl-5-isopropylhexa-2,5-dienoyl-CoA => 3-Hydroxy-2,6-dimethyl-5-methylene-heptanoyl-CoA. cis-2-Methyl-5-isopropylhexa-2,5-dienoyl-CoA + H2O <=> 3-Hydroxy-2,6-dimethyl-5-methylene-heptanoyl-CoA (R06411, EC 4.2.1.17). Catalysed by enoyl-CoA hydratase: LXB15_05520; 3-hydroxyacyl-CoA dehydrogenase / enoyl-CoA hydratase / 3-hydroxybutyryl-CoA epimerase: LXB15_15840.
trans-2-Methyl-5-isopropylhexa-2,5-dienoyl-CoA => 3-Hydroxy-2,6-dimethyl-5-methylene-heptanoyl-CoA. trans-2-Methyl-5-isopropylhexa-2,5-dienoyl-CoA + H2O <=> 3-Hydroxy-2,6-dimethyl-5-methylene-heptanoyl-CoA (R06412, EC 4.2.1.17). Catalysed by enoyl-CoA hydratase: LXB15_05520; 3-hydroxyacyl-CoA dehydrogenase / enoyl-CoA hydratase / 3-hydroxybutyryl-CoA epimerase: LXB15_15840.
